Pathway: Ether lipid metabolism - Pyruvatibacter mobilis
KEGG pathway pmob00565
Organism: Pyruvatibacter mobilis (Prokaryotes > Bacteria > Alphaproteobacteria > Pyruvatibacter)
Derived from the reference map by orthology, which does not show that the pathway is active here.
Class: Metabolism > Lipid metabolism

[Reactions]
* O-1-Alk-1-enyl-2-acyl-sn-glycero-3-phosphoethanolamine => 2-Acyl-1-(1-alkenyl)-sn-glycero-3-phosphate. O-1-Alk-1-enyl-2-acyl-sn-glycero-3-phosphoethanolamine + H2O <=> 2-Acyl-1-(1-alkenyl)-sn-glycero-3-phosphate + Ethanolamine (R07385, EC 3.1.4.4). Catalysed by phospholipase D1/2: HG718_09560.
* Acylglycerone phosphate => O-Alkylglycerone phosphate. Acylglycerone phosphate + Long-chain alcohol <=> O-Alkylglycerone phosphate + Long-chain acid anion (R04311, EC 2.5.1.26). Catalysed by alkyldihydroxyacetonephosphate synthase: HG718_00750.
